# Glycine, serine and threonine metabolism - Chroicocephalus ridibundus (black-headed gull)
KEGG pathway crid00260
Organism: Chroicocephalus ridibundus (black-headed gull) (Eukaryotes > Animals > Birds > other Neoaves)
Projected from a reference pathway through KEGG orthologs, so not all of it need apply to this organism.
Only part of this genome's gene assignments is listed here.
Class: Metabolism > Amino acid metabolism

Serine is derived from 3-phospho-D-glycerate, an intermediate of glycolysis, and glycine is derived from serine. Threonine is an essential amino acid, which animals cannot synthesize. In bacteria and plants, threonine is derived from aspartate.

Serine biosynthesis, glycerate-3P => serine (module M00020, complete in this genome):
1) 3-Phospho-D-glycerate <=> 3-Phosphonooxypyruvate. 3-Phospho-D-glycerate + NAD+ <=> 3-Phosphonooxypyruvate + NADH + H+ (R01513, EC 1.1.1.95). Catalysed by D-3-phosphoglycerate dehydrogenase / 2-oxoglutarate reductase: PHGDH (134520055).
2) 3-Phosphonooxypyruvate <=> O-Phospho-L-serine. O-Phospho-L-serine + 2-Oxoglutarate <=> 3-Phosphonooxypyruvate + L-Glutamate (R04173, EC 2.6.1.52). Catalysed by phosphoserine aminotransferase: PSAT1 (134508376).
3) O-Phospho-L-serine => L-Serine. O-Phospho-L-serine + H2O <=> L-Serine + Orthophosphate (R00582, EC 3.1.3.3). Catalysed by phosphoserine phosphatase: PSPH (134518312).

Betaine biosynthesis, choline => betaine (module M00555, complete in this genome):
1) Choline => Betaine aldehyde. Choline + Acceptor <=> Betaine aldehyde + Reduced acceptor (R01025, EC 1.1.99.1). Catalysed by choline dehydrogenase: CHDH (134521654).
2) Betaine aldehyde => Betaine. Betaine aldehyde + NAD+ + H2O <=> Betaine + NADH + 2 H+ (R02565, EC 1.2.1.8). Catalysed by aldehyde dehydrogenase family 7 member A1: ALDH7A1 (134508582). Alternatively: Betaine aldehyde + NADP+ + H2O <=> Betaine + NADPH + 2 H+ (R02566, EC 1.2.1.8). Catalysed by aldehyde dehydrogenase family 7 member A1: ALDH7A1.

Glycine cleavage system (module M00621, complete in this genome):
1) Glycine + Lipoylprotein <=> [Protein]-S8-aminomethyldihydrolipoyllysine + CO2 (R03425, EC 1.4.4.2). Catalysed by glycine cleavage system P protein (glycine dehydrogenase): GLDC (134508686).
2) [Protein]-S8-aminomethyldihydrolipoyllysine + Tetrahydrofolate <=> Dihydrolipoylprotein + 5,10-Methylenetetrahydrofolate + Ammonia (R04125, EC 2.1.2.10). Catalysed by glycine cleavage system T protein (aminomethyltransferase): AMT (134521700).
3) Dihydrolipoylprotein => Lipoylprotein. Dihydrolipoylprotein + NAD+ <=> Lipoylprotein + NADH + H+ (R03815, EC 1.8.1.4). Catalysed by dihydrolipoyl dehydrogenase: DLD (134510296).
4) From the substrate of step 2: Glycine + Tetrahydrofolate => Ammonia + 5,10-Methylenetetrahydrofolate. Glycine + Tetrahydrofolate + NAD+ <=> 5,10-Methylenetetrahydrofolate + Ammonia + CO2 + NADH + H+ (R01221, EC 1.4.1.27). Catalysed by glycine cleavage system P protein (glycine dehydrogenase): GLDC; dihydrolipoyl dehydrogenase: DLD; glycine cleavage system T protein (aminomethyltransferase): AMT; glycine cleavage system H protein: GCSH (134515574).

Betaine metabolism, animals, betaine => glycine (module M00974, complete in this genome):
1) Betaine => N,N-Dimethylglycine. Betaine + L-Homocysteine <=> N,N-Dimethylglycine + L-Methionine (R02821, EC 2.1.1.5). Catalysed by betaine-homocysteine S-methyltransferase: 134508626.
2) N,N-Dimethylglycine => Sarcosine. N,N-Dimethylglycine + Tetrahydrofolate + Electron-transferring flavoprotein <=> Sarcosine + 5,10-Methylenetetrahydrofolate + Reduced electron-transferring flavoprotein (R01565, EC 1.5.8.4). Catalysed by dimethylglycine dehydrogenase: DMGDH (134508625).
3) Sarcosine => Glycine. Sarcosine + Tetrahydrofolate + Electron-transferring flavoprotein <=> Glycine + 5,10-Methylenetetrahydrofolate + Reduced electron-transferring flavoprotein (R00611, EC 1.5.8.3). Catalysed by sarcosine dehydrogenase: SARDH (134523874).

Creatine pathway (module M00047, complete in this genome):
1) L-Arginine => Guanidinoacetate. L-Arginine + Glycine <=> L-Ornithine + Guanidinoacetate (R00565, EC 2.1.4.1). Catalysed by glycine amidinotransferase: GATM (134520620).
2) Guanidinoacetate => Creatine. S-Adenosyl-L-methionine + Guanidinoacetate <=> S-Adenosyl-L-homocysteine + Creatine (R01883, EC 2.1.1.2). Catalysed by guanidinoacetate N-methyltransferase: GAMT (134526237).
3) Creatine => Phosphocreatine. ATP + Creatine <=> ADP + Phosphocreatine (R01881, EC 2.7.3.2). Catalysed by creatine kinase: CKMT2 (134508731), CKB (134514890), 134520978; creatine kinase M-type: CKM (134509112).
4) Phosphocreatine => Creatinine. Phosphocreatine <=> Creatinine + Orthophosphate (R07420). Non-enzymatic.

Betaine degradation, bacteria, betaine => pyruvate (module M00975, partly present):
1) Betaine => N,N-Dimethylglycine. Reaction R13016.
2) N,N-Dimethylglycine => Sarcosine. Reaction R01565 (DMGDH), as in step 2 of module M00974.
3) Sarcosine => Glycine. Sarcosine + H2O + Oxygen <=> Glycine + Formaldehyde + Hydrogen peroxide (R00610, EC 1.5.3.1). Catalysed by sarcosine oxidase / L-pipecolate oxidase: PIPOX (134518321).
4) Glycine <=> L-Serine. 5,10-Methylenetetrahydrofolate + Glycine + H2O <=> Tetrahydrofolate + L-Serine (R00945, EC 2.1.2.1). Catalysed by glycine hydroxymethyltransferase: SHMT1 (134520229), SHMT2 (134526942).
5) L-Serine => Pyruvate. L-Serine <=> Pyruvate + Ammonia (R00220, EC 4.3.1.17, 4.3.1.19). Catalysed by threonine dehydratase: 134517837; L-serine/L-threonine ammonia-lyase: SDSL (134523067).

Further reactions:
- L-Cystathionine <=> L-Cysteine. L-Cystathionine + H2O <=> L-Cysteine + Ammonia + 2-Oxobutanoate (R01001, EC 4.4.1.1). Catalysed by cystathionine gamma-lyase: CTH (134519948).
- L-Threonine <=> Glycine. L-Threonine <=> Glycine + Acetaldehyde (R00751, EC 4.1.2.48). Catalysed by threonine aldolase: 134523183.
- Glycine => Glyoxylate. Glycine + H2O + Oxygen <=> Glyoxylate + Ammonia + Hydrogen peroxide (R00366, EC 1.4.3.3). Catalysed by D-amino-acid oxidase: DAO (134523113).
- Glycine <=> Sarcosine. S-Adenosyl-L-methionine + Glycine <=> S-Adenosyl-L-homocysteine + Sarcosine (R00367, EC 2.1.1.20). Catalysed by glycine N-methyltransferase: GNMT (134512567).
- Glycine <=> L-2-Amino-3-oxobutanoic acid. Acetyl-CoA + Glycine <=> CoA + L-2-Amino-3-oxobutanoic acid (R00371, EC 2.3.1.29). Catalysed by glycine C-acetyltransferase: GCAT (134509712).
- Aminoacetone => Methylglyoxal. Aminoacetone + H2O + Oxygen <=> Methylglyoxal + Ammonia + Hydrogen peroxide (R02529, EC 1.4.3.21, 1.4.3.4). Catalysed by monoamine oxidase: 134519803; primary-amine oxidase: 134524403.
- Glycine <=> Glyoxylate. Glycine + 2-Oxoglutarate <=> Glyoxylate + L-Glutamate (R00372, EC 2.6.1.44). Catalysed by alanine-glyoxylate transaminase / (R)-3-amino-2-methylpropionate-pyruvate transaminase: AGXT2 (134508355); alanine-glyoxylate transaminase / serine-glyoxylate transaminase / serine-pyruvate transaminase: AGXT (134517803).
- Glycine => 5-Aminolevulinate. Succinyl-CoA + Glycine <=> 5-Aminolevulinate + CoA + CO2 (R00830, EC 2.3.1.37). Catalysed by 5-aminolevulinate synthase: ALAS1 (134521576).
- Glycine <=> L-Allothreonine. L-Allothreonine <=> Glycine + Acetaldehyde (R06171, EC 4.1.2.48). Catalysed by threonine aldolase: 134523183.
- L-Threonine => 2-Oxobutanoate. L-Threonine <=> 2-Oxobutanoate + Ammonia (R00996, EC 4.3.1.19). Catalysed by threonine dehydratase: 134517837; L-serine/L-threonine ammonia-lyase: SDSL.
- L-Threonine => L-2-Amino-3-oxobutanoic acid. L-Threonine + NAD+ <=> L-2-Amino-3-oxobutanoic acid + NADH + H+ (R01465, EC 1.1.1.103). Catalysed by threonine 3-dehydrogenase: 134513655.
- L-Serine <=> Hydroxypyruvate. L-Serine + Pyruvate <=> Hydroxypyruvate + L-Alanine (R00585, EC 2.6.1.51). Catalysed by alanine-glyoxylate transaminase / serine-glyoxylate transaminase / serine-pyruvate transaminase: AGXT.
- L-Serine <=> Glycine. L-Serine + Glyoxylate <=> Hydroxypyruvate + Glycine (R00588, EC 2.6.1.45). Catalysed by alanine-glyoxylate transaminase / serine-glyoxylate transaminase / serine-pyruvate transaminase: AGXT.
- L-Serine <=> D-Serine (R00589, EC 5.1.1.18). Catalysed by serine racemase: SRR (134519004).
- D-Serine <=> Pyruvate. D-Serine <=> Pyruvate + Ammonia (R00221, EC 4.3.1.18). Catalysed by D-serine ammonia-lyase: 134510973.
- D-Glycerate <=> Hydroxypyruvate. D-Glycerate + NAD+ <=> Hydroxypyruvate + NADH + H+ (R01388, EC 1.1.1.81). Catalysed by glyoxylate/hydroxypyruvate reductase: GRHPR (134508738).
- D-Glycerate <=> Hydroxypyruvate. D-Glycerate + NADP+ <=> Hydroxypyruvate + NADPH + H+ (R01392, EC 1.1.1.79, 1.1.1.81). Catalysed by glyoxylate/hydroxypyruvate reductase: GRHPR.
- D-Glycerate => 2-Phospho-D-glycerate. D-Glycerate + ATP <=> 2-Phospho-D-glycerate + ADP (R08572, EC 2.7.1.165). Catalysed by glycerate 2-kinase: GLYCTK (134521398).
- 2-Phospho-D-glycerate <=> 3-Phospho-D-glycerate (R01518, EC 5.4.2.11). Catalysed by 2,3-bisphosphoglycerate-dependent phosphoglycerate mutase: PGAM1 (134517044); bisphosphoglycerate/phosphoglycerate mutase: BPGM (134526789).

Modules complete in this genome:
- Serine biosynthesis, glycerate-3P => serine (M00020)
- Creatine pathway (M00047)
- Betaine biosynthesis, choline => betaine (M00555)
- Glycine cleavage system (M00621)
- Betaine metabolism, animals, betaine => glycine (M00974)
